Xylan degradation in Streptomyces glaucescens

Class: Glycan degradation. Proteins placed by automatic annotation (unreviewed entries).

Other members. Genes: xlnC (SGLAU_01965, A0A089X3Q9)
